Carbohydrate-active enzymes of one genome, by CAZy family (locus or protein name [GenBank protein]).
Glycoside Hydrolases (GH) in 14 proteins; GlycosylTransferases (GT) in 30 proteins; Polysaccharide Lyases (PL) in 1 proteins; Carbohydrate Esterases (CE) in 2 proteins; Carbohydrate-Binding Modules (CBM) in 4 proteins

GH2 (1): PARA_19840 [CBW16084.1]
GH3 (1): PARA_00480 [CBW14155.1]
GH23 (3): PARA_01910 [CBW14298.1]; PARA_09180 [CBW15025.1]; PARA_10490 [CBW15155.1]
GH24 (1): PARA_04070 [CBW14514.1]
GH32 (1): PARA_15170 [CBW15617.1]
GH77 (2): PARA_15510 [CBW15651.1]; PARA_18940 [CBW15994.1]
GH102 (1): PARA_13280 [CBW15430.1]
GH103 (1): PARA_17540 [CBW15854.1]
GHnc (1): PARA_05460 [CBW14653.1]
GT2 (7): PARA_17550 [CBW15855.1]; PARA_02770 [CBW14384.1]; PARA_03190 [CBW14426.1]; PARA_04710 [CBW14578.1]; PARA_06690 [CBW14776.1]; PARA_17560 [CBW15856.1]; PARA_02780 [CBW14385.1]
GT5 (1): PARA_15550 [CBW15655.1]
GT8 (2): PARA_08640 (fragment) [CBW14971.1]; PARA_13730 (fragment) [CBW15474.1]
GT9 (4): PARA_02550 [CBW14362.1]; PARA_03820 [CBW14489.1]; PARA_03850 [CBW14492.1]; PARA_08430 [CBW14950.1]
GT19 (1): PARA_10210 [CBW15127.1]
GT25 (1): PARA_17580 [CBW15858.1]
GT28 (1): PARA_12520 [CBW15355.1]
GT30 (1): PARA_04700 [CBW14577.1]
GT35 (2): PARA_15560 [CBW15656.1]; PARA_18930 [CBW15993.1]
GT41 (1): PARA_05920 [CBW14699.1]
GT51 (3): PARA_08040 [CBW14911.1]; PARA_10470 [CBW15153.1]; PARA_17380 [CBW15838.1]
GT52 (1): PARA_02800 [CBW14387.1]
GT119 (2): PARA_01240 [CBW14231.1]; PARA_12510 [CBW15354.1]
GT121 (1): PARA_02730 (RfaL) [CBW14380.1]
GT122 (1): PARA_02790 (WzY) [CBW14386.1]
GT129 (1): PARA_17570 [CBW15857.1]
PL1 (1): PARA_10800 [CBW15186.1]
CE9 (1): PARA_00620 [CBW14169.1]
CE11 (1): PARA_12580 [CBW15361.1]
CBM48+GH13 (2): PARA_15520 [CBW15652.1]; PARA_15530 [CBW15653.1]
CBM50 (2): PARA_03350 [CBW14442.1]; PARA_07510 [CBW14858.1]

Name of this entry: Haemophilus parainfluenzae T3T1.